# CD160
Organism: Macaca mulatta

Receptors in cell-cell communication lists:
TNFRSF14: listed by ConnectomeDB2025; inferred from the human pair; PMID 18193050, 21959263